EMBL GEMs Gimesia maris DSM 8797: genome-scale metabolic model of Gimesia maris DSM 8797
Built automatically with CarveMe from the RefSeq genome (Machado et al. 2018, PMID 30192979).

The model has 1427 reactions, 1050 metabolites and 711 genes. Metabolites by compartment: cytosol 812, periplasm 135, extracellular space 103.
The model file names no subsystems; reactions are grouped by the subsystem or pathway that their identifiers have in BiGG, VMH, KEGG or MetaCyc, so a group may be only a fragment of its pathway.

Subsystems (reactions, genes):
- Glycerophospholipid metabolism: 139, 20
- Cell Envelope Biosynthesis: 111, 38
- Cofactor and Prosthetic Group Biosynthesis: 111, 102
- Exchange and demand reactions: 107, 0
- Nucleotide Salvage Pathway: 90, 44
- Transport, Inner Membrane: 82, 37
- Alternate Carbon Metabolism: 79, 75
- Lipopolysaccharide Biosynthesis / Recycling: 54, 24
- Membrane Lipid Metabolism: 51, 17
- Transport: 44, 42
- Arginine and proline metabolism: 31, 30
- Transport, extracellular: 27, 18
- Transport, Outer Membrane Porin: 24, 1
- Purine and Pyrimidine Biosynthesis: 24, 26
- Glycolysis / Gluconeogenesis: 24, 32
- Tyrosine, Tryptophan, and Phenylalanine Metabolism: 22, 28
- Inorganic Ion Transport and Metabolism: 22, 18
- Lysine metabolism: 17, 10
- Methionine Metabolism: 17, 9
- Reactions with no subsystem: 16, 11
- Valine, leucine, and isoleucine metabolism: 15, 10
- Histidine metabolism: 11, 12
- Threonine and Lysine Metabolism: 11, 17
- Pentose phosphate pathway: 11, 11
- Pyruvate metabolism: 10, 13
- Citric Acid Cycle: 10, 13
- Nitrogen metabolism: 10, 10
- Folate Metabolism: 10, 9
- Cysteine Metabolism: 9, 16
- Carbohydrates and related molecules: 9, 4
- Glycine and Serine Metabolism: 9, 15
- Oxidative Phosphorylation: 9, 13
- Transport, Outer Membrane: 8, 1
- Vitamins and Cofactor Biosynthesis: 7, 8
- Aromatic Compound degradation: 6, 4
- Alanine and Aspartate Metabolism: 6, 12
- 4 hydroxyphenylacetate catabolism: 5, 4
- Aromatic Compounds Degradation, B Ketoadipate pathway: 5, 2
- Amino Acid Metabolism: 5, 5
- Fatty acid synthesis: 5, 6
- Pyrimidine metabolism: 5, 3
- Glutamate metabolism: 5, 7
- Amino acids and related molecules: 5, 4
- NAD Metabolism: 5, 4
- Murein Biosynthesis: 4, 3
- TCA cycle: 4, 4
- Redox Metabolism: 4, 3
- Glycine, serine and threonine metabolism: 4, 3
- Fatty Acid Metabolism: 4, 0
- Energy Metabolism: 4, 1
- Central Metabolism: 4, 9
- Glycine, serine, alanine, and threonine metabolism: 4, 3
- Anaplerotic Reactions: 4, 4
- Aromatic Acid Breakdown: 3, 2
- Tyrosine metabolism: 3, 2
- Riboflavin metabolism: 3, 3
- Nucleotides and nucleic acids: 3, 1
- Murein Recycling: 3, 5
- Methylglyoxal Metabolism: 3, 3
- Other Amino Acid Metabolism: 3, 2
- Purine metabolism: 3, 2
- Polyprenyl Metabolism: 3, 2
- Valine, leucine and isoleucine degradation: 3, 1
- Fatty acid activation: 3, 1
- Phosphate and sulfur: 3, 1
- Membrane bioenergetics: 3, 1
- Glyoxylate and dicarboxylate metabolism: 3, 5
- PHAs Metabolism: 2, 1
- Fatty Acid Degradation: 2, 2
- Lipids: 2, 3
- Nucleotide Metabolism: 2, 2
- Coenzymes and prosthetic groups: 2, 2
- Glycerolipid metabolism: 2, 2
- Sulfur metabolism: 2, 1
- Alternate Carbon and Nitrogen source, Amines and Polyamines Metabolism: 2, 2
- cyanophycin metabolism: 2, 2
- Folate biosynthesis: 2, 2
- Glutathione metabolism: 2, 2
- Fructose and mannose metabolism: 2, 3
- Biomass and maintenance functions: 2, 4
- Gluconeogenesis: 2, 2
- Respiration: 2, 2
- Pentose and glucuronate interconversions: 2, 2
- Benzoate degradation: 1, 1
- Pyruvate Met: 1, 1
- Thiamine metabolism: 1, 1
- Purine metabolism (De novo): 1, 2
- Cellulose Metabolism: 1, 1
- Other function: 1, 1
- Respiratory chain: 1, 2
- Putative Transporters: 1, 0
- Galactose metabolism: 1, 1
- One carbon pool by folate: 1, 1
- Membrane Metabolism: 1, 0
- Calvin cycle/Pentose phosphate pathway: 1, 0
- Butanoate metabolism: 1, 3
- Citrate cycle (TCA cycle): 1, 1
- Fatty acid elongation: 1, 2
- Starch and sucrose metabolism: 1, 1
- Inositol phosphate metabolism: 1, 1
- 1 2 Propanediol Catabolism: 1, 1
- Nicotinate and nicotinamide metabolism: 1, 1
- Other: 1, 0
- Nitrite metabolism: 1, 1
- Photorespiration/Glyoxylate Degredation: 1, 0
- Vitamin B6 metabolism: 1, 1
- Raffinose Metabolism: 1, 1
- Nucleotides: 1, 1
- Secondary transporters: 1, 0
- Glycogen and sucrose metabolism: 1, 1
- Oxidoreduction of electron transfer metabolites: 1, 1
- SUCC transport: 1, 1
- SUC transport: 1, 0
- Sulfur Cysteine and methionine metabolism: 1, 1
- Lipopolysaccharide biosynthesis: 1, 1
- Cofactor and Prosthetic Group Metabolism: 1, 5
- Tryptophan metabolism: 1, 4

Biomass reaction Biomass reaction: 0.000215957 10-Formyltetrahydrofolate + 0.497466 L-Alanine + 0.000215957 S-Adenosyl-L-methionine + 0.286451 L-Arginine + 0.233442 L-Asparagine + 0.233442 L-Aspartate + 52.4155 ATP + 0.00504062 Calcium + 0.00504062 Chloride + 0.000557809 Coenzyme A + 9.68419e-05 Co2+ + 0.129292 CTP + 0.000686609 Cu2+ + 0.0886878 L-Cysteine + 0.0253397 DATP + 0.0261638 DCTP + 0.0261638 DGTP + 0.0253397 DTTP + 0.000215957 Flavin adenine dinucleotide oxidized + 0.00650293 Fe2+ + 0.00756142 Fe3+ + 0.254849 L-Glutamine + 0.254849 L-Glutamate + 0.59329 Glycine + 0.208303 GTP + 47.0666 H2O + 0.0917461 L-Histidine + 0.281354 L-Isoleucine + 0.189029 Potassium + 0.436303 L-Leucine + 0.332324 L-Lysine + 0.148832 L-Methionine + 0.00840103 Magnesium + 0.000215957 5,10-Methylenetetrahydrofolate + 0.000669178 Mn2+ + 9.68419e-05 Menaquinol 8 + 0.00177318 Nicotinamide adenine dinucleotide + 0.000432883 Nicotinamide adenine dinucleotide phosphate + 0.179414 L-Phenylalanine + 0.214074 L-Proline + 0.000215957 Pyridoxal 5'-phosphate + 0.000215957 Riboflavin + 0.208977 L-Serine + 0.004201 Sulfate + 0.000215957 5,6,7,8-Tetrahydrofolate + 0.000215957 Thiamine diphosphate + 0.245675 L-Threonine + 0.0550478 L-Tryptophan + 0.133541 L-Tyrosine + 0.0968419 Undecaprenyl-diphospho-N-acetylmuramoyl-(N-acetylglucosamine)-L-ala-D-glu-meso-2,6-diaminopimeloyl-D-ala-D-ala + 0.139553 UTP + 0.409798 L-Valine + 0.000330231 Zinc => 52.2462 ADP + 52.2462 H+ + 52.242 Phosphate + 0.749462 Diphosphate